Campylobacter coli CFSAN032805
==============================

Carbohydrate-active enzymes of this genome, by CAZy family (locus or protein name [GenBank protein]).
Taxonomy ID: 195
Lineage: cellular organisms; Bacteria; Pseudomonadati; Campylobacterota; Epsilonproteobacteria; Campylobacterales; Campylobacteraceae; Campylobacter
Glycoside Hydrolases (GH) in 4 proteins; GlycosylTransferases (GT) in 24 proteins; Carbohydrate Esterases (CE) in 1 proteins; Carbohydrate-Binding Modules (CBM) in 2 proteins

GH23 (1): GH773_06515 [QGG39390.1]
GH23+CBM50 (1): GH773_05665 [QGG39230.1]
GH73 (1): GH773_01440 [QGG38450.1]
GHnc (1): GH773_08625 [QGG39812.1]
GT2 (6): GH773_08045 [QGG39666.1]; GH773_08040 [QGG39665.1]; GH773_08010 [QGG39659.1]; GH773_07970 [QGG39651.1]; GH773_00990 [QGG38364.1]; GH773_08085 [QGG39674.1]
GT2+GT2 (1): GH773_08005 [QGG39658.1]
GT4 (3): GH773_07955 (PglA) [QGG39648.1]; GH773_07975 [QGG39652.1]; GH773_07965 [QGG39650.1]
GT9 (2): GH773_07995 (WaaC) [QGG39656.1]; GH773_08090 (WaaF) [QGG39675.1]
GT19 (1): GH773_03925 [QGG38903.1]
GT28 (1): GH773_07485 (MurG) [QGG39557.1]
GT30 (1): GH773_05900 [QGG39275.1]
GT32 (1): GH773_08015 [QGG39660.1]
GT51 (2): GH773_05090 [QGG39119.1]; GH773_03560 (PbpC) [QGG38834.1]
GT66 (1): GH773_07960 [QGG39649.1]
GT107+GT107 (1): GH773_00925 [QGG38351.1]
GT119 (2): GH773_05345 [QGG39166.1]; GH773_07480 (FtsW) [QGG39556.1]
GTnc (2): GH773_01420 [QGG38446.1]; GH773_00435 (PseG) [QGG38261.1]
CE11 (1): GH773_03175 [QGG38760.1]
CBM47 (1): GH773_00985 [QGG38363.1]